Na+-translocating Fd:NADH oxidoreductase in Poriferisphaera corsica KS4

Genome GCF_007747445.1 (Planctomycetota); 1 of 6 orthologous groups present.

- RnfC, Na+-translocating ferredoxin:NAD+ oxidoreductase  RNF, RnfC subunit (COG4656; EC 7.2.1.2): KS4_RS02035 (WP_145073892.1, 494 aa)
  2 reduced [2Fe-2S]-[ferredoxin] + Na(+)(in) + NAD(+) + H(+) = 2 oxidized [2Fe-2S]-[ferredoxin] + Na(+)(out) + NADH
Not found in this genome: RnfA (COG4657), RnfB (COG2878), RnfD (COG4658), RnfE (COG4660), RnfG (COG4659)
